MapMan bin: Photosynthesis > photophosphorylation > chlororespiration > NADH dehydrogenase-like (NDH) complex > subcomplex B > component PnsB4/NDF6
Species: Physcomitrium patens
Database: MapMan bin assignment (MapMan store resource 542)
Identifier: 1.1.8.1.3.4
Parent bin: Photosynthesis > photophosphorylation > chlororespiration > NADH dehydrogenase-like (NDH) complex > subcomplex B

Genes assigned to this bin (1):
- pp3c16_3930v3.1
